Organism: Mycolicibacterium madagascariense. Proteins placed by automatic annotation (unreviewed entries).

Sub-pathway: XMP from IMP
Step 1 of 1: IMP dehydrogenase (EC 1.1.1.205). Genes: guaB (MMAD_12630, A0A7I7XE73)
  IMP + NAD(+) + H2O = XMP + NADH + H(+) [RHEA:11708]

Pathway: XMP biosynthesis via de novo pathway (purine metabolism) in Mycolicibacterium madagascariense.
